Fatty acid elongation in Leishmania donovani
Subsystem of Path2Models BMID000000142254, a genome-scale metabolic model of Leishmania donovani. It holds 17 reactions and 13 genes.
The model assigns no subsystems; reactions are grouped by the KEGG pathway of their KEGG reaction, so a group may be only a fragment of its pathway. Arrows are two-way because the pipeline did not curate directions.

1. (S)-3-Hydroxyhexadecanoyl-CoA hydro-lyase, EC 4.2.1.17, 4.2.1.74
   H2O + (E)-hexadec-2-enoyl-CoA ⇌ (S)-3-hydroxypalmitoyl-CoA  (intracellular)
   Genes: LDBPK_292420
   KEGG R04738

2. (S)-3-Hydroxytetradecanoyl-CoA hydro-lyase, EC 4.2.1.17, 4.2.1.74
   H2O + trans-tetradec-2-enoyl-CoA ⇌ (S)-3-hydroxytetradecanoyl-CoA  (intracellular)
   Genes: LDBPK_292420
   KEGG R04740

3. (S)-3-Hydroxydodecanoyl-CoA hydro-lyase, EC 4.2.1.17, 4.2.1.74
   H2O + trans-dodec-2-enoyl-CoA(4-) ⇌ (S)-3-hydroxylauroyl-CoA  (intracellular)
   Genes: LDBPK_292420
   KEGG R04170

4. (S)-Hydroxydecanoyl-CoA hydro-lyase, EC 4.2.1.17, 4.2.1.74
   H2O + trans-dec-2-enoyl-CoA ⇌ (S)-3-hydroxydecanoyl-CoA  (intracellular)
   Genes: LDBPK_292420
   KEGG R04744

5. (S)-Hydroxyoctanoyl-CoA hydro-lyase, EC 4.2.1.17, 4.2.1.74
   H2O + trans-oct-2-enoyl-CoA ⇌ (S)-3-hydroxyoctanoyl-CoA  (intracellular)
   Genes: LDBPK_292420
   KEGG R04746

6. (S)-Hydroxyhexanoyl-CoA hydro-lyase, EC 4.2.1.-, 4.2.1.17, 4.2.1.74
   H2O + trans-hex-2-enoyl-CoA ⇌ (S)-3-hydroxyhexanoyl-CoA  (intracellular)
   Genes: LDBPK_292420
   KEGG R04749

7. (3R)-3-Hydroxyacyl-CoA:NADP+ oxidoreductase, EC 1.1.1.330, 1.1.1.36
   H(+) + NADPH + 3-oxo-fatty acyl-CoA ⇌ NADP(+) + (R)-3-hydroxyacyl-CoA  (intracellular)
   Genes: LDBPK_340010
   KEGG R01779

8. acyl-CoA:NADP+ 2-oxidoreductase, EC 1.3.1.37, 1.3.1.38, 1.3.1.8, 1.3.1.93
   H(+) + trans-2,3-didehydroacyl-CoA + NADPH ⇌ acyl-CoA + NADP(+)  (intracellular)
   Genes: LDBPK_251850
   KEGG R00385, R00387

9. acyl-CoA:malonyl-CoA C-acyltransferase (decarboxylating), EC 2.3.1.199
   CoA + CO(2) + 3-oxo-fatty acyl-CoA ⇌ malonyl-CoA(5-) + acyl-CoA  (intracellular)
   Genes: LDBPK_321220
   KEGG R09419

10. hexadecanoyl-CoA:NADP+ trans-2-oxidoreductase, EC 1.3.1.38, 1.3.1.8
   H(+) + (E)-hexadec-2-enoyl-CoA + NADPH ⇌ NADP(+) + palmitoyl-CoA  (intracellular)
   Genes: LDBPK_060910
   KEGG R01278

11. trans-Tetradec-2-enoyl-CoA reductase, EC 1.3.1.38, 1.3.1.8
   H(+) + NADPH + trans-tetradec-2-enoyl-CoA ⇌ myristoyl-CoA(4-) + NADP(+)  (intracellular)
   Genes: LDBPK_060910
   KEGG R03989

12. trans-Dodec-2-enoyl-CoA reductase, EC 1.3.1.38, 1.3.1.8
   H(+) + NADPH + trans-dodec-2-enoyl-CoA(4-) ⇌ lauroyl-CoA(4-) + NADP(+)  (intracellular)
   Genes: LDBPK_060910
   KEGG R03856

13. trans-Dec-2-enoyl-CoA reductase, EC 1.3.1.38, 1.3.1.8
   H(+) + trans-dec-2-enoyl-CoA + NADPH ⇌ decanoyl-CoA + NADP(+)  (intracellular)
   Genes: LDBPK_060910
   KEGG R04753

14. trans-Oct-2-enoyl-CoA reductase, EC 1.3.1.38, 1.3.1.8
   H(+) + NADPH + trans-oct-2-enoyl-CoA ⇌ octanoyl-CoA(4-) + NADP(+)  (intracellular)
   Genes: LDBPK_060910
   KEGG R03776

15. trans-Hex-2-enoyl-CoA reductase, EC 1.3.1.38, 1.3.1.8
   H(+) + NADPH + trans-hex-2-enoyl-CoA ⇌ NADP(+) + hexanoyl-CoA  (intracellular)
   Genes: LDBPK_060910
   KEGG R06985

16. Palmitoyl-CoA hydrolase, EC 3.1.2.2, 3.1.2.22
   H2O + palmitoyl-CoA ⇌ H(+) + palmitate + CoA  (intracellular)
   Genes: LDBPK_010490 or LDBPK_010510 or LDBPK_010520 or LDBPK_010540 or LDBPK_010550 or LDBPK_030220 or LDBPK_130300
   KEGG R01274

17. (3S)-3-Hydroxyacyl-CoA hydro-lyase, EC 4.2.1.134, 4.2.1.17, 4.2.1.74
   H2O + trans-2,3-didehydroacyl-CoA ⇌ (S)-3-hydroxyacyl-CoA  (intracellular)
   Genes: LDBPK_050280 or LDBPK_292420
   KEGG R02685

Genes: LDBPK_292420, LDBPK_340010, LDBPK_251850, LDBPK_050280, LDBPK_321220, LDBPK_060910, LDBPK_010490, LDBPK_010510, LDBPK_010520, LDBPK_010540, LDBPK_010550, LDBPK_030220, LDBPK_130300